# Protein homeostasis > ubiquitin-proteasome system > 26S proteasome > 19S regulatory particle > base subcomplex > regulatory component RPT3

Organism: Beta vulgaris subsp. vulgaris
Source: MapMan bin assignment (MapMan store resource 534)

Genes assigned to this bin (1):
- bv7_164800_knwg

Identifier: 19.2.5.2.1.3
Parent bin: Protein homeostasis > ubiquitin-proteasome system > 26S proteasome > 19S regulatory particle > base subcomplex
